# Galactose metabolism - Capnocytophaga endodontalis
KEGG pathway capn00052
Organism: Capnocytophaga endodontalis (Prokaryotes > Bacteria > Bacteroidota > Capnocytophaga)
Derived from the reference map by orthology, which does not show that the pathway is active here.
Only part of this genome's gene assignments is listed here.
Class: Metabolism > Carbohydrate metabolism

Galactose degradation, Leloir pathway, galactose => alpha-D-glucose-1P (module M00632, complete in this genome):
1) D-Galactose <=> alpha-D-Galactose (R10619, EC 5.1.3.3). Catalysed by aldose 1-epimerase: CBG49_09445, CBG49_12005.
2) alpha-D-Galactose => alpha-D-Galactose 1-phosphate. ATP + alpha-D-Galactose <=> ADP + alpha-D-Galactose 1-phosphate (R01092, EC 2.7.1.6). Catalysed by galactokinase: CBG49_12000.
3) alpha-D-Galactose 1-phosphate + UDP-glucose <=> UDP-alpha-D-galactose + D-Glucose 1-phosphate. UDP-glucose + alpha-D-Galactose 1-phosphate <=> D-Glucose 1-phosphate + UDP-alpha-D-galactose (R00955, EC 2.7.7.12). Catalysed by UDPglucose--hexose-1-phosphate uridylyltransferase: CBG49_12010.
4) UDP-alpha-D-galactose <=> UDP-glucose. UDP-glucose <=> UDP-alpha-D-galactose (R00291, EC 5.1.3.2). Catalysed by UDP-glucose 4-epimerase: galE (CBG49_02355), CBG49_03865.

Further reactions:
* D-Tagatose 6-phosphate <=> D-Tagatose 1,6-bisphosphate. D-Tagatose 6-phosphate + ATP <=> D-Tagatose 1,6-bisphosphate + ADP (R03236, EC 2.7.1.11). Catalysed by 6-phosphofructokinase 1: pfkA (CBG49_11875).
* D-Tagatose 6-phosphate <=> D-Tagatose 1,6-bisphosphate. CTP + D-Tagatose 6-phosphate <=> CDP + D-Tagatose 1,6-bisphosphate (R03237, EC 2.7.1.11). Catalysed by 6-phosphofructokinase 1: pfkA.
* D-Tagatose 6-phosphate <=> D-Tagatose 1,6-bisphosphate. UTP + D-Tagatose 6-phosphate <=> UDP + D-Tagatose 1,6-bisphosphate (R03238, EC 2.7.1.11). Catalysed by 6-phosphofructokinase 1: pfkA.
* D-Tagatose 6-phosphate <=> D-Tagatose 1,6-bisphosphate. ITP + D-Tagatose 6-phosphate <=> IDP + D-Tagatose 1,6-bisphosphate (R03239, EC 2.7.1.11). Catalysed by 6-phosphofructokinase 1: pfkA.
* Lactose => alpha-D-Glucose + D-Galactose. Lactose + H2O <=> alpha-D-Glucose + D-Galactose (R01678, EC 3.2.1.23). Catalysed by beta-galactosidase: CBG49_00370, CBG49_01450, CBG49_03805, CBG49_03820.
* Galactan => D-Galactose. Galactan + H2O <=> D-Galactose + Galactan (R01105, EC 3.2.1.23). Catalysed by beta-galactosidase: CBG49_00370, CBG49_01450, CBG49_03805, CBG49_03820; beta-galactosidase: CBG49_03830.
* Sucrose => D-Glucose + D-Fructose. Sucrose + H2O <=> D-Fructose + D-Glucose (R00801, EC 3.2.1.20, 3.2.1.26). Catalysed by alpha-glucosidase: CBG49_06250; beta-fructofuranosidase: CBG49_06790.
* Raffinose => Melibiose. Raffinose + H2O <=> Melibiose + D-Fructose (R02410, EC 3.2.1.26). Catalysed by beta-fructofuranosidase: CBG49_06790.
* Stachyose => D-Gal alpha 1->6D-Gal alpha 1->6D-Glucose. Stachyose + H2O <=> D-Gal alpha 1->6D-Gal alpha 1->6D-Glucose + D-Fructose (R03635, EC 3.2.1.26). Catalysed by beta-fructofuranosidase: CBG49_06790.
* D-Glucose 1-phosphate <=> alpha-D-Glucose 6-phosphate (R00959, EC 5.4.2.2). Catalysed by phosphoglucomutase: CBG49_11700.

Modules complete in this genome:
* Galactose degradation, Leloir pathway, galactose => alpha-D-glucose-1P (M00632)
* UDP-Gal biosynthesis, Gal => UDP-Gal (M00554)
